Ubiquinone biosynthesis in Moellerella wisconsensis W65

Genome GCF_022592395.1 (Gammaproteobacteria); 7 of 9 orthologous groups present.

- UbiC, Chorismate lyase (COG3161; EC 4.1.3.40): MNY66_RS14060 (WP_241501114.1, 169 aa)
  chorismate = 4-hydroxybenzoate + pyruvate
- UbiA, 4-hydroxybenzoate polyprenyltransferase (COG0382; EC 2.5.1.39): MNY66_RS14055 (WP_047257461.1, 284 aa)
  an all-trans-polyprenyl diphosphate + 4-hydroxybenzoate = a 4-hydroxy-3-(all-trans-polyprenyl)benzoate + diphosphate
- UbiD, 3-polyprenyl-4-hydroxybenzoate decarboxylase catalytic subunit (COG0043; EC 4.1.1.98): MNY66_RS13590 (WP_047254685.1, 490 aa)
  a 4-hydroxy-3-(all-trans-polyprenyl)benzoate + H(+) = a 2-(all-trans-polyprenyl)phenol + CO2
- UbiX, 3-polyprenyl-4-hydroxybenzoate decarboxylase partner subunit (COG0163; EC 2.5.1.129): MNY66_RS09945 (WP_241500763.1, 190 aa)
  dimethylallyl phosphate + FMNH2 = prenylated FMNH2 + phosphate
- UbiH, 2-polyprenyl-6-methoxyphenol hydroxylase (COG0654; EC 1.14.13.240): MNY66_RS03755 (WP_241501460.1, 393 aa), MNY66_RS11055 (WP_241500866.1, 410 aa), MNY66_RS11060 (WP_047255286.1, 392 aa)
  a 2-(all-trans-polyprenyl)phenol + NADPH + O2 + H(+) = a 3-(all-trans-polyprenyl)benzene-1,2-diol + NADP(+) + H2O
- AarF, Probable protein kinase of UbiI (COG0661): MNY66_RS13620 (WP_047254679.1, 544 aa)
- UbiG, 2-polyprenyl-6-hydroxyphenol methylase (COG2227; EC 2.1.1.222): MNY66_RS07380 (WP_241501795.1, 243 aa), MNY66_RS09725 (WP_047257000.1, 242 aa), MNY66_RS11415 (WP_241500887.1, 290 aa)
  a 3-(all-trans-polyprenyl)benzene-1,2-diol + S-adenosyl-L-methionine = a 2-methoxy-6-(all-trans-polyprenyl)phenol + S-adenosyl-L-homocysteine + H(+)
Not found in this genome: COQ7 (COG2941), COQ4 (COG5031)
